Candida_intermedia (sint-GEM): Pyrimidine metabolism
Organism: Sungouiella intermedia
54 reactions and 25 genes.

- ATP [cytoplasm] + H2O [cytoplasm] → ADP [cytoplasm] + H+ [extracellular] + phosphate [cytoplasm]. ATPase, cytosolic (EC 3.6.1.5, 3.6.3.6), encoded by YER005W [Candida_intermedia@Seq_894]. PMID 10409709.
- 2 ATP + bicarbonate + H2O + L-glutamine → 2 ADP + carbamoyl phosphate + 2 H+ + L-glutamate + phosphate in the cytoplasm. carbamoyl-phosphate synthase (glutamine-hydrolysing) (EC 2.1.3.2, 6.3.5.5), encoded by (YJL130C [Candida_intermedia@Seq_1326] and YOR303W [Candida_intermedia@Seq_410]) or (YJL130C [Candida_intermedia@Seq_2261] and YOR303W [Candida_intermedia@Seq_410]).
- carbamoyl phosphate + L-aspartate → H+ + N-carbamoyl-L-aspartate + phosphate in the cytoplasm. aspartate carbamoyltransferase (EC 2.1.3.2, 6.3.5.5), encoded by YJL130C [Candida_intermedia@Seq_1326] or YJL130C [Candida_intermedia@Seq_2261].
- (S)-dihydroorotate + H2O ⇌ H+ + N-carbamoyl-L-aspartate in the cytoplasm. dihydroorotase (EC 3.5.2.3), encoded by YLR420W [Candida_intermedia@Seq_3505]. PMID 2897615.
- cytidine + GTP → CMP + GDP + H+ in the cytoplasm. cytidine kinase (GTP) (EC 2.7.1.48), encoded by YNR012W [Candida_intermedia@Seq_3438].
- cytosine + H+ + H2O → ammonium + uracil in the cytoplasm. cytosine deaminase (EC 3.5.4.1), encoded by YPR062W [Candida_intermedia@Seq_4998].
- PRPP + uracil → diphosphate + UMP in the cytoplasm. uracil phosphoribosyltransferase (EC 2.4.2.9), encoded by YHR128W [Candida_intermedia@Seq_4142].
- ATP + UMP → ADP + UDP in the cytoplasm. UMP kinase (EC 2.7.4.14), encoded by YKL024C [Candida_intermedia@Seq_2406].
- dCMP + H+ + H2O ⇌ ammonium + dUMP in the cytoplasm. dCMP deaminase (EC 3.5.4.12), encoded by YHR144C [Candida_intermedia@Seq_3622].
- 5,10-methylenetetrahydrofolate + dUMP → dihydrofolic acid + dTMP in the cytoplasm. thymidylate synthase (EC 2.1.1.45), encoded by YOR074C [Candida_intermedia@Seq_5290].
- ATP + dTMP → ADP + dTDP in the cytoplasm. dTMP kinase (EC 2.7.4.9), encoded by YJR057W [Candida_intermedia@Seq_3210].
- ATP + dTDP → ADP + dTTP in the cytoplasm. nucleoside diphosphate kinase (EC 2.7.4.6), encoded by YKL067W [Candida_intermedia@Seq_3420].
- ATP + dUMP → ADP + dUDP in the cytoplasm. uridylate kinase (dUMP) (EC 2.7.4.14), encoded by YKL024C [Candida_intermedia@Seq_2406].
- ATP + dUDP ⇌ ADP + dUTP in the cytoplasm. nucleoside diphosphate kinase (EC 2.7.4.6), encoded by YKL067W [Candida_intermedia@Seq_3420].
- dUTP + H2O → diphosphate + dUMP + H+ in the cytoplasm. dUTP diphosphatase (EC 3.6.1.23), encoded by YJR069C [Candida_intermedia@Seq_3389].
- L-allothreonine + NADP(+) ⇌ H+ + L-2-amino-3-oxobutanoate + NADPH in the cytoplasm. L-allo-threonine dehydrogenase (EC 1.1.1.381), encoded by YMR226C [Candida_intermedia@Seq_2272] or YMR226C [Candida_intermedia@Seq_4282]. PMID 12535615.
- L-serine + NADP(+) → H+ + L-alpha-formylglycine + NADPH in the cytoplasm. L-serine dehydrogenase (EC 1.1.1.381), encoded by YMR226C [Candida_intermedia@Seq_2272] or YMR226C [Candida_intermedia@Seq_4282]. PMID 12535615.
- ADP + H2O → AMP + H+ + phosphate in the cytoplasm. nucleoside diphosphatase (EC 3.6.1.5), encoded by YER005W [Candida_intermedia@Seq_894]. PMID 10409709.
- GDP + H2O → GMP + H+ + phosphate in the cytoplasm. nucleoside diphosphatase (EC 3.6.1.5), encoded by YER005W [Candida_intermedia@Seq_894]. PMID 10409709.
- H2O + UDP → H+ + phosphate + UMP in the cytoplasm. nucleoside diphosphatase (EC 3.6.1.5), encoded by YER005W [Candida_intermedia@Seq_894]. PMID 10409709.
- ATP + GDP → ADP + GTP in the cytoplasm. nucleoside diphosphate kinase (EC 2.7.4.6), encoded by YKL067W [Candida_intermedia@Seq_3420].
- ATP + dIDP ⇌ ADP + dITP in the cytoplasm. nucleoside diphosphate kinase (EC 2.7.4.6), encoded by YKL067W [Candida_intermedia@Seq_3420].
- GTP + H2O → GDP + H+ + phosphate in the cytoplasm. nucleoside triphosphatase (EC 3.6.1.5), encoded by YLL001W [Candida_intermedia@Seq_245] or YLL001W [Candida_intermedia@Seq_2505] or YAL035W [Candida_intermedia@Seq_2902] or YER005W [Candida_intermedia@Seq_894]. PMID 10409709.
- ATP + UDP → ADP + UTP in the cytoplasm. nucleoside-diphosphate kinase (ATP:UDP) (EC 2.7.4.6), encoded by YKL067W [Candida_intermedia@Seq_3420].
- ATP + H2O + L-glutamine + UTP → ADP + CTP + 2 H+ + L-glutamate + phosphate in the cytoplasm. CTP synthase (glutamine) (EC 6.3.4.2), encoded by YBL039C [Candida_intermedia@Seq_5454].
- CTP + H2O → CDP + H+ + phosphate in the cytoplasm. nucleoside triphosphatase (EC 3.6.1.5), encoded by YER005W [Candida_intermedia@Seq_894].
- CDP + H2O → CMP + H+ + phosphate in the cytoplasm. nucleoside diphosphatase (EC 3.6.1.5), encoded by YER005W [Candida_intermedia@Seq_894].
- ATP + CDP → ADP + CTP in the cytoplasm. nucleoside diphosphate kinase (EC 2.7.4.6), encoded by YKL067W [Candida_intermedia@Seq_3420].
- CDP + TRX1 → dCDP + H2O + TRX1 disulphide in the cytoplasm. ribonucleotide reductase (EC 1.17.4.1), encoded by YER070W [Candida_intermedia@Seq_3645] or YJL026W [Candida_intermedia@Seq_893] or YER070W [Candida_intermedia@Seq_916].
- ATP + dCDP → ADP + dCTP in the cytoplasm. nucleoside diphosphate kinase (EC 2.7.4.6), encoded by YKL067W [Candida_intermedia@Seq_3420].
- dCTP + H+ + H2O → ammonium + dUTP in the cytoplasm. dCTP deaminase (EC 3.5.4.12), encoded by YHR144C [Candida_intermedia@Seq_3622].
- ammonium + ATP + UTP → ADP + CTP + 2 H+ + phosphate in the cytoplasm. CTP synthase (NH3) (EC 6.3.4.2), encoded by YBL039C [Candida_intermedia@Seq_5454].
- H2O + UTP → H+ + phosphate + UDP in the cytoplasm. nucleoside triphosphatase (EC 3.6.1.5), encoded by YER005W [Candida_intermedia@Seq_894]. PMID 10409709.
- diphosphate + orotidine 5'-(dihydrogen phosphate) ⇌ orotate + PRPP in the cytoplasm. orotate phosphoribosyltransferase (EC 2.4.2.10), encoded by YMR271C [Candida_intermedia@Seq_372].
- H+ + orotidine 5'-(dihydrogen phosphate) → CO2 + UMP in the cytoplasm. orotidine-5'-phosphate decarboxylase (EC 4.1.1.23), encoded by YEL021W [Candida_intermedia@Seq_1335].
- nicotinamide ribose + phosphate → alpha-D-ribose 1-phosphate(2-) + H+ + nicotinamide in the cytoplasm. purine-nucleoside phosphorylase (EC 2.4.2.1, 2.4.2.28, 3.2.2.3), encoded by YDR400W [Candida_intermedia@Seq_3773] and YLR017W [Candida_intermedia@Seq_4511] and YLR209C [Candida_intermedia@Seq_3604]. PMID 17482543.
- guanosine + phosphate ⇌ alpha-D-ribose 1-phosphate(2-) + guanine in the cytoplasm. guanosine phosphorylase (EC 2.4.2.1), encoded by YLR209C [Candida_intermedia@Seq_3604]. PMID 23670538.
- inosine + phosphate ⇌ alpha-D-ribose 1-phosphate(2-) + hypoxanthine in the cytoplasm. inosine phosphorylase (EC 2.4.2.1), encoded by YLR209C [Candida_intermedia@Seq_3604]. PMID 23670538.
- guanosine + phosphate ⇌ alpha-D-ribose 1-phosphate(2-) + guanine in the mitochondrion. guanosine phosphorylase (EC 2.4.2.1), encoded by YLR209C [Candida_intermedia@Seq_3604]. PMID 23670538.
- ADP + TRX1 → dADP + H2O + TRX1 disulphide in the cytoplasm. ribonucleotide reductase (EC 1.17.4.1), encoded by YER070W [Candida_intermedia@Seq_3645] or YJL026W [Candida_intermedia@Seq_893] or YER070W [Candida_intermedia@Seq_916].
- ATP + dADP → ADP + dATP in the cytoplasm. nucleoside diphosphate kinase (EC 2.7.4.6), encoded by YKL067W [Candida_intermedia@Seq_3420].
- ADP + TRX1 → dADP + H2O + TRX1 disulphide in the nucleus. ribonucleotide reductase (EC 1.17.4.1), encoded by YER070W [Candida_intermedia@Seq_3645] or YJL026W [Candida_intermedia@Seq_893] or YER070W [Candida_intermedia@Seq_916].
- CDP + TRX1 → dCDP + H2O + TRX1 disulphide in the nucleus. ribonucleotide reductase (EC 1.17.4.1), encoded by YER070W [Candida_intermedia@Seq_3645] or YJL026W [Candida_intermedia@Seq_893] or YER070W [Candida_intermedia@Seq_916].
- GDP + TRX1 → dGDP + H2O + TRX1 disulphide in the cytoplasm. ribonucleotide reductase (EC 1.17.4.1), encoded by YER070W [Candida_intermedia@Seq_3645] or YJL026W [Candida_intermedia@Seq_893] or YER070W [Candida_intermedia@Seq_916].
- ATP + dGDP → ADP + dGTP in the cytoplasm. nucleoside diphosphate kinase (EC 2.7.4.6), encoded by YKL067W [Candida_intermedia@Seq_3420].
- GDP + TRX1 → dGDP + H2O + TRX1 disulphide in the nucleus. ribonucleotide reductase (EC 1.17.4.1), encoded by YER070W [Candida_intermedia@Seq_3645] or YJL026W [Candida_intermedia@Seq_893] or YER070W [Candida_intermedia@Seq_916].
- ATP + UMP → ADP + UDP in the nucleus. UMP kinase (EC 2.7.4.14), encoded by YKL024C [Candida_intermedia@Seq_2406].
- ATP + uridine → ADP + H+ + UMP in the cytoplasm. uridine kinase (ATP:uridine) (EC 2.7.1.48), encoded by YDR020C [Candida_intermedia@Seq_1701] or YNR012W [Candida_intermedia@Seq_3438].
- GTP + uridine → GDP + H+ + UMP in the cytoplasm. uridine kinase (GTP:uridine) (EC 2.7.1.48), encoded by YDR020C [Candida_intermedia@Seq_1701] or YNR012W [Candida_intermedia@Seq_3438].
- ATP + dUMP → ADP + dUDP in the nucleus. uridylate kinase (dUMP) (EC 2.7.4.14), encoded by YKL024C [Candida_intermedia@Seq_2406].
- H2O + uridine → D-ribose + uracil in the cytoplasm. uridine hydrolase (EC 3.2.2.3), encoded by YDR400W [Candida_intermedia@Seq_3773]. PMID 23670538.
- H2O + IDP → H+ + IMP + phosphate in the cytoplasm. nucleoside diphosphatase (EC 3.6.1.5), encoded by YER005W [Candida_intermedia@Seq_894].
- ATP + IDP → ADP + ITP in the cytoplasm. nucleoside diphosphate kinase (EC 2.7.4.6), encoded by YKL067W [Candida_intermedia@Seq_3420].
- H2O + ITP → H+ + IDP + phosphate in the cytoplasm. nucleoside triphosphatase (EC 3.6.1.5), encoded by YER005W [Candida_intermedia@Seq_894].

Genes: YJL130C, YER005W, YOR303W, YBL039C, YNR012W, YPR062W, YHR144C, YLR420W, YJR057W, YJR069C, YMR226C, YKL067W, YLL001W, YAL035W, YMR271C, YEL021W, YDR400W, YLR017W, YLR209C, YER070W, YJL026W, YOR074C, YKL024C, YHR128W, YDR020C